Pathway: Acarbose and validamycin biosynthesis - Paracoccus methylovorus
KEGG pathway pmeh00525
Organism: Paracoccus methylovorus (Prokaryotes > Bacteria > Alphaproteobacteria > Paracoccus)
Derived from the reference map by orthology, which does not show that the pathway is active here.
Class: Metabolism > Biosynthesis of other secondary metabolites

Reactions
* D-Glucose 1-phosphate => dTDP-glucose. dTTP + D-Glucose 1-phosphate <=> Diphosphate + dTDP-glucose (R02328, EC 2.7.7.24). Catalysed by glucose-1-phosphate thymidylyltransferase: rfbA (JWJ88_18995), rfbA (JWJ88_07005).
* dTDP-glucose => dTDP-4-oxo-6-deoxy-D-glucose. dTDP-glucose <=> dTDP-4-oxo-6-deoxy-D-glucose + H2O (R06513, EC 4.2.1.46). Catalysed by dTDP-glucose 4,6-dehydratase: rfbB (JWJ88_19005), rfbB (JWJ88_07015).

Compounds on the reference map, across all species
D-Glucose 1-phosphate; dTDP-glucose; dTDP-4-amino-4,6-dideoxy-D-glucose; Acarbose; dTDP-4-oxo-6-deoxy-D-glucose; Validamycin A; 2-epi-5-epi-Valiolone; 2-epi-5-epi-Valiolone 7-phosphate; 5-epi-Valiolone 7-phosphate; 5-epi-Valiolone; 2-Keto-5-epi-valiolone; Valienone; Valienone 7-phosphate; Salbostatin; Cetoniacytone A; Validoxylamine A; alpha-D-Sedoheptulopyranose 7-phosphate; Acarbose 7IV-phosphate; 5-epi-Valiolol 7-phosphate; 1-epi-Valienol 7-phosphate; 1,7-Diphospho-1-epi-valienol; NDP-1-epi-valienol 7-phosphate; dTDP-acarviose-7-phosphate; 1-epi-Valienol 1-phosphate; NDP-1-epi-valienol; Salbostatin 6'-phosphate; Validamine 7-phosphate; Validone 7-phosphate; Validoxylamine A 7'-phosphate; 2-Amino-5-epi-valiolone; 2-Aminovalienone; Cetoniacytone B; Validamycin B; Valienol 1-phosphate; GDP-valienol; Valienol 7-phosphate

Related pathways
* Pentose phosphate pathway; Amino sugar and nucleotide sugar metabolism
